Cocaine addiction - Mesocricetus auratus (golden hamster)
KEGG pathway maua05030
Organism: Mesocricetus auratus (golden hamster) (Eukaryotes > Animals > Mammals > Rodents)
Derived from the reference map by orthology, which does not show that the pathway is active here.
Class: Human Diseases > Substance dependence

Interactions and regulation (reference wiring, genes placed by orthology):
- L-Glutamate activates Grm2/Grm3.
- Grm2/Grm3 activates Gnai1/Gnai3/Gnai2.
- Gnai1/Gnai3/Gnai2 inhibits Adcy5.
- Adcy5 activates 3',5'-Cyclic AMP.
- 3',5'-Cyclic AMP activates Prkaca/Prkacb.
- Dopamine activates Drd1 and Drd2.
- Drd2 activates Gnai1/Gnai3/Gnai2.
- Drd1 activates Gnas/101834284 [GNAS].
- Gnas/101834284 [GNAS] activates Adcy5.
- Cocaine (USP) inhibits Slc6a3.
- Prkaca/Prkacb activates Creb1 group (Creb1, Atf2, Atf4, Creb3l3, Creb3l4, Creb3, Creb3l1, Creb3l2, Creb5, Atf6b).
- Creb1 group induces expression of Pdyn and Bdnf.
- Gpsm1 inhibits Gnai1/Gnai3/Gnai2.
- Rgs9 inhibits Gnai1/Gnai3/Gnai2.
- Grin1 group (Grin1, Grin2a, Grin2b, Grin2c, Grin2d, Grin3a, Grin3b) binds Dlg4.
- Cdk5r1 binds Cdk5.
- Cdk5 activates Dlg4 and Ppp1r1b by phosphorylation.
- Ppp1r1b inhibits Prkaca/Prkacb.
- The complex of Jun + Fosb induces expression of Gria2, Nfkb1/Rela and Cdk5.

Genes:
- Maob (101825598): amine oxidase [flavin-containing] B isoform X1 [K00274; EC 1.4.3.4]
- Maoa (101825859): amine oxidase [flavin-containing] A isoform X1 [K00274; EC 1.4.3.4]
- Th (101823328): tyrosine 3-monooxygenase [K00501; EC 1.14.16.2]
- Ddc (101843896): aromatic-L-amino-acid decarboxylase isoform X2 [K01593; EC 4.1.1.28, 4.1.1.105]
- Cdk5 (101836859): cyclin-dependent-like kinase 5 [K02090; EC 2.7.11.22]
- Nfkb1 (101839499): nuclear factor NF-kappa-B p105 subunit isoform X1 [K02580]
- Drd1 (101843956): D(1A) dopamine receptor [K04144]
- Drd2 (101823722): D(2) dopamine receptor [K04145]
- Prkaca (101840885): cAMP-dependent protein kinase catalytic subunit alpha isoform X1 [K04345; EC 2.7.11.11]
- Prkacb (101841299): cAMP-dependent protein kinase catalytic subunit beta isoform X1 [K04345; EC 2.7.11.11]
- Bdnf (101837384): LOW QUALITY PROTEIN: brain-derived neurotrophic factor [K04355]
- Atf4 (101834246): cyclic AMP-dependent transcription factor ATF-4 [K04374]
- Jun (101829259): transcription factor AP-1 [K04448]
- Atf2 (101836768): cyclic AMP-dependent transcription factor ATF-2 isoform X1 [K04450]
- Grm2 (101825670): metabotropic glutamate receptor 2 [K04605]
- Grm3 (101842648): metabotropic glutamate receptor 3 [K04606]
- Gnai1 (101828746): guanine nucleotide-binding protein G(i) subunit alpha-1 [K04630]
- Gnai3 (101831676): guanine nucleotide-binding protein G(i) subunit alpha-3 [K04630]
- Gnai2 (101832028): guanine nucleotide-binding protein G(i) subunit alpha-2 [K04630]
- 101834284: neuroendocrine secretory protein 55 [K04632]
- Gnas (101834728): guanine nucleotide-binding protein G(s) subunit alpha [K04632]
- Rela (101831177): transcription factor p65 isoform X1 [K04735]
- Slc6a3 (110343686): sodium-dependent dopamine transporter isoform X1 [K05036]
- Gria2 (101828199): glutamate receptor 2 isoform X6 [K05198]
- Grin1 (101827090): glutamate receptor ionotropic, NMDA 1 isoform X1 [K05208]
- Grin2a (101824116): glutamate receptor ionotropic, NMDA 2A [K05209]
- Grin2b (101824692): glutamate receptor ionotropic, NMDA 2B [K05210]
- Grin2c (101826172): LOW QUALITY PROTEIN: glutamate receptor ionotropic, NMDA 2C [K05211]
- Grin2d (101822703): glutamate receptor ionotropic, NMDA 2D [K05212]
- Grin3a (101834481): glutamate receptor ionotropic, NMDA 3A [K05213]
- Grin3b (101838616): glutamate receptor ionotropic, NMDA 3B [K05214]
- Creb1 (101838929): cyclic AMP-responsive element-binding protein 1 [K05870]
- Adcy5 (101827234): adenylate cyclase type 5 [K08045; EC 4.6.1.1]
- Slc18a2 (101836848): synaptic vesicular amine transporter isoform X1 [K08155]
- Slc18a1 (101842431): chromaffin granule amine transporter [K08155]
- Fosb (101835382): LOW QUALITY PROTEIN: protein fosB [K09029]
- Creb5 (101844837): cyclic AMP-responsive element-binding protein 5 isoform X2 [K09047]
- Creb3l3 (101823321): cyclic AMP-responsive element-binding protein 3-like protein 3 isoform X2 [K09048]
- Creb3l4 (101826865): cyclic AMP-responsive element-binding protein 3-like protein 4 isoform X1 [K09048]
- Creb3 (101834652): cyclic AMP-responsive element-binding protein 3 isoform X1 [K09048]
- Creb3l1 (101837749): cyclic AMP-responsive element-binding protein 3-like protein 1 [K09048]
- Creb3l2 (101844692): cyclic AMP-responsive element-binding protein 3-like protein 2 isoform X2 [K09048]
- Atf6b (101831726): cyclic AMP-dependent transcription factor ATF-6 beta isoform X1 [K09049]
- Cdk5r1 (101841633): cyclin-dependent kinase 5 activator 1 [K11716]
- Dlg4 (101825384): LOW QUALITY PROTEIN: disks large homolog 4 [K11828]
- Rgs9 (101835841): regulator of G-protein signaling 9 [K13765]
- Ppp1r1b (101841550): protein phosphatase 1 regulatory subunit 1B [K15494]
- Gpsm1 (101840211): G-protein signaling modulator 1 [K15839]
- Pdyn (101839546): proenkephalin-B [K15840]
